AMP biosynthesis via salvage pathway in Terribacillus halophilus

Class: Purine metabolism. Proteins placed by automatic annotation (unreviewed entries).

Sub-pathway: AMP from ADP
Step 1 of 1: adenylate kinase (EC 2.7.4.3). Genes: adk (SAMN05421663_11441, A0A1G6VXI3)
  AMP + ATP = 2 ADP [RHEA:12973]

Sub-pathway: AMP from adenine
Step 1 of 1: adenine phosphoribosyltransferase (EC 2.4.2.7). Genes: apt (SAMN05421663_107140, A0A1G6SJ82)
  AMP + diphosphate = 5-phospho-alpha-D-ribose 1-diphosphate + adenine [RHEA:16609]
